Carbohydrate metabolism > sucrose metabolism > biosynthesis > cytosolic phosphoglucomutase
Oryza sativa Kitaake, MapMan bin assignment (PLAZA 5.0)

Identifier: 3.1.2.5
Parent bin: Carbohydrate metabolism > sucrose metabolism > biosynthesis

Genes assigned to this bin (1):
- OsKitaake03g312800
